Gut microbiome atlas model msp_0773: Valine, leucine and isoleucine degradation
Organism: unclassified Clostridiales Family XIII. Incertae Sedis (metagenomic species pangenome msp_0773)
5 reactions.
The model file names no subsystems; reactions are grouped by the subsystem or pathway that their identifiers have in BiGG, VMH, KEGG or MetaCyc, so a group may be only a fragment of its pathway.

- 2-Oxoglutarate + L-Leucine <-> L-Glutamate + 4MOP in the cytosol. L-Leucine:2-oxoglutarate aminotransferase (EC 2.6.1.42, 2.6.1.6, 2.6.1.67), no gene assigned.
- 2-Oxoglutarate + L-Valine <-> L-Glutamate + 3-Methyl-2-oxobutanoate in the cytosol. L-Valine:2-oxoglutarate aminotransferase (EC 2.6.1.42, 2.6.1.6), no gene assigned.
- 2-Oxoglutarate + L-Isoleucine <-> L-Glutamate + 3MOP in the cytosol. L-Isoleucine:2-oxoglutarate aminotransferase (EC 2.6.1.42), no gene assigned.
- H2O + NAD + 3-Oxo-2-methylpropanoate -> NADH + 2 H+ + Methylmalonate in the cytosol. (S)-Methylmalonate semialdehyde:NAD+ oxidoreductase (EC 1.2.1.3), no gene assigned.
- FADH2 + Dimethylacryloyl-CoA -> FAD + Isovaleryl-CoA in the cytosol. 3-Methylbutanoyl-CoA:(acceptor) 2,3-oxidoreductase (EC 1.3.99.3, 1.3.99.10), no gene assigned.